# transforming growth factor-beta signaling pathway

Organism: Canis lupus familiaris
Source: Rat Genome Database Pathway Ontology annotations
Evidence codes: ISO sequence orthology

The transforming growth factor-beta (TGF-beta) signaling pathway regulates numerous cellular processes such as proliferation, differentiation, migration and cell death. The SMAD-dependent pathway represents the core signaling cascade mediated by the TGF-beta superfamily. Mutations in the TGF-beta family are responsible for a number of human diseases.

Genes annotated directly (3):
- CAV1 (caveolin 1): ISO PMID:29069575
- TSC2 (TSC complex subunit 2): ISO PMID:15066998
- PARK7 (Parkinsonism associated deglycase): ISO PMID:29069575

Further genes annotated to more specific terms (65):
TGFBR2, FOXO1, ZFYVE9, TGFBRAP1, SMAD2, SOS1, SMURF1, CREB1, RPS6KB1, TGFBR1, FOXH1, RHOA, FOXO3, DCN, SMURF2, DYNLRB1, TGFBR3, PPP1CA, SMAD4, SMAD7, PPP2CB, SHC1, PDPK1, CTNNB1, PPP2CA,
SKIL, OCLN, WWP1, FOXO4, B9D2, DACT2, ITCH, PPP2R2A, PARD6A, MAP3K7, EIF2A, TAB2, AXIN1, ARRB2, TAB1, BAMBI, XIAP, GRB2, YAP1, NEDD4L, ATF3, SMAD3, ZFYVE16, TGFB3, PML,
YWHAE, RUNX1, SPTBN1, RUNX2, PPP1R15A, CCN2, RNF111, DAXX, FKBP1A, TGFB2, CAMK2A, RUNX3, A2M, CREBBP, STRAP

Identifier: PW:0000206
Parent terms: is a transforming growth factor-beta superfamily mediated signaling pathway
Child terms with annotated genes: transforming growth factor-beta Smad dependent signaling pathway (66); altered transforming growth factor-beta signaling pathway (7)
